Pathway: Endocytosis - Merops nubicus (carmine bee-eater)
KEGG pathway mnb04144
Organism: Merops nubicus (carmine bee-eater) (Eukaryotes > Animals > Birds > other Telluraves)
Projected from a reference pathway through KEGG orthologs, so not all of it need apply to this organism.
Class: Cellular Processes > Transport and catabolism

Interactions and regulation (reference wiring, genes placed by orthology):
Key: -> activation, -| inhibition, => induced expression, =| repressed expression, --- binding, -+- dissociation, ..> indirect effect, -/- lost interaction, ... state change.
TGFBR2/103768986 [TGFBR2] phosphorylates 103776919 [SMAD2]/103781455 [SMAD2]/103771741 [SMAD3]
the complex of SH3GL1 group (SH3GL1, SH3GL2, SH3GL3, SH3GLB1, SH3GLB2) + CBL/103771012 [CBLB] --- EGFR group (EGFR, PDGFRA, FGFR2, FGFR3, FGFR4, IGF1R)
the complex of EPN2 + EPS15L1/EPS15 --- EGFR group
CBL group (CBL, NEDD4, MDM2, TRAF6, ITCH, SMURF1, SMURF2, WWP1, 103771012 [CBLB]) ubiquitinates EGFR group
The complex of GRK7/GRK6/103769385 [ADRBK] + 103776486 [ARRB] phosphorylates CXCR4 group (CXCR4, 103769858 [CCR5], 103769860 [CCR5], 103776993 [CXCR2])
RHOA/103773600 [RHOA] --- IL2RB/103778779 [IL2RA]/103770051 [IL2RG]
103775284 [SRC] phosphorylates CAV1/CAV2/CAV3
RAB11FIP2 --- RAB25/103776775 [RAB11A]/103782335 [RAB11B]
EHD3 --- RBSN
RBSN --- RAB4A
RAB4A --- RUFY1/RUFY2
CHMP5 --- VPS4B
VPS4B --- VTA1
CHMP7 --- CHMP4B/CHMP4C
CHMP4B/CHMP4C --- PDCD6IP
CHMP1B/CHMP1A --- the complex of VPS4B + VTA1; CHMP2B

Genes:
ARF6 (103781960): ADP-ribosylation factor 6 [K07941]
103772705: phosphatidylinositol 4-phosphate 5-kinase type-1 beta [K00889; EC 2.7.1.68]
103776087: LOW QUALITY PROTEIN: phosphatidylinositol 4-phosphate 5-kinase type-1 alpha-like [K00889; EC 2.7.1.68]
PIP5K1C (103776654): phosphatidylinositol 4-phosphate 5-kinase type-1 gamma [K00889; EC 2.7.1.68]
PLD1 (103769568): phospholipase D1 [K01115; EC 3.1.4.4]
DNM1 (103774315): LOW QUALITY PROTEIN: dynamin-1 [K01528; EC 3.6.5.5]
103775495: dynamin-3 [K01528; EC 3.6.5.5]
CLTA (103771014): clathrin light chain A [K04644]
CLTB (103776550): clathrin light chain B [K04645]
103768546: clathrin heavy chain 1-like isoform X1 [K04646]
CLTC (103775521): clathrin heavy chain 1 isoform X1 [K04646]
103773379: AP-2 complex subunit alpha-2 [K11824]
103780909: AP-1 complex subunit beta-1 isoform X1 [K11825]
AP2M1 (103779331): AP-2 complex subunit mu [K11826]
103768986: LOW QUALITY PROTEIN: TGF-beta receptor type-2-like [K04388; EC 2.7.11.30]
TGFBR2 (103772628): TGF-beta receptor type-2 [K04388; EC 2.7.11.30]
103777093: zinc finger FYVE domain-containing protein 16-like [K04679]
103778856: zinc finger FYVE domain-containing protein 9-like [K04679]
103776919: mothers against decapentaplegic homolog 2-like [K04500]
103781455: mothers against decapentaplegic homolog 2 [K04500]
103771741: mothers against decapentaplegic homolog 3 [K23605]
TFRC (103780664): transferrin receptor protein 1 [K06503]
EGFR (103773796): epidermal growth factor receptor [K04361; EC 2.7.10.1]
PDGFRA (103778913): platelet-derived growth factor receptor alpha [K04363; EC 2.7.10.1]
FGFR2 (103775054): LOW QUALITY PROTEIN: fibroblast growth factor receptor 2 [K05093; EC 2.7.10.1]
FGFR3 (103771881): fibroblast growth factor receptor 3 [K05094; EC 2.7.10.1]
FGFR4 (103774564): fibroblast growth factor receptor 4 [K05095; EC 2.7.10.1]
IGF1R (103776523): insulin-like growth factor 1 receptor [K05087; EC 2.7.10.1]
CBL (103773104): E3 ubiquitin-protein ligase CBL [K04707; EC 2.3.2.27]
103771012: E3 ubiquitin-protein ligase CBL-B-like [K22517; EC 2.3.2.27]
SH3GL1 (103768288): endophilin-A2 [K11247]
SH3GL2 (103775007): endophilin-A1 [K11247]
SH3GL3 (103780607): endophilin-A3 [K11247]
SH3GLB1 (103778348): endophilin-B1 [K11248]
SH3GLB2 (103774577): endophilin-B2 [K21269]
BIN1 (103769655): myc box-dependent-interacting protein 1 isoform X1 [K12562]
AMPH (103782531): amphiphysin [K12562]
EPN2 (103777202): LOW QUALITY PROTEIN: epsin-2 [K12471]
EPS15L1 (103772335): epidermal growth factor receptor substrate 15-like 1 [K12472]
EPS15 (103778290): epidermal growth factor receptor substrate 15 [K12472]
SPART (103779992): spartin isoform X1 [K19366]
NEDD4 (103779703): E3 ubiquitin-protein ligase NEDD4 isoform X1 [K10591; EC 2.3.2.26]
MDM2 (103769978): E3 ubiquitin-protein ligase Mdm2 isoform X1 [K06643; EC 2.3.2.27]
TRAF6 (103776764): TNF receptor-associated factor 6 [K03175; EC 2.3.2.27]
ITCH (103775855): E3 ubiquitin-protein ligase Itchy homolog isoform X1 [K05632; EC 2.3.2.26]
SMURF1 (103769226): E3 ubiquitin-protein ligase SMURF1 [K04678; EC 2.3.2.26]
SMURF2 (103773203): E3 ubiquitin-protein ligase SMURF2 [K04678; EC 2.3.2.26]
WWP1 (103777964): NEDD4-like E3 ubiquitin-protein ligase WWP1 [K05633; EC 2.3.2.26]
LDLRAP1 (103776338): low density lipoprotein receptor adapter protein 1 [K12474]
DAB2 (103778158): disabled homolog 2 [K12475]
103769858: C-C chemokine receptor type 5-like [K04180]
103769860: C-C chemokine receptor type 5-like [K04180]
103776993: LOW QUALITY PROTEIN: C-X-C chemokine receptor type 1-like [K05050]
CXCR4 (103772864): C-X-C chemokine receptor type 4 [K04189]
GRK7 (103775845): G protein-coupled receptor kinase 7 [K00909; EC 2.7.11.14]
103769385: beta-adrenergic receptor kinase 2 [K00910; EC 2.7.11.15]
GRK6 (103772065): G protein-coupled receptor kinase 6 [K08291; EC 2.7.11.16]
103776486: beta-arrestin-1 [K04439]
WASL (103781177): neural Wiskott-Aldrich syndrome protein [K23612]
ACTR2 (103768209): actin-related protein 2 [K17260]
103773256: actin-related protein 3 [K18584]
ACTR3B (103774331): actin-related protein 3B [K18584]
103769988: actin-related protein 2/3 complex subunit 1A [K05757]
ARPC2 (103776071): actin-related protein 2/3 complex subunit 2 [K05758]
ARPC3 (103780838): actin-related protein 2/3 complex subunit 3 [K05756]
ARPC5 (103775103): actin-related protein 2/3 complex subunit 5 [K05754]
HSPA8 (103773783): heat shock cognate 71 kDa protein [K03283]
DNAJC6 (103773420): putative tyrosine-protein phosphatase auxilin [K09526]
WASHC4 (103774261): WASH complex subunit 7 [K18465]
WASHC5 (103770052): WASH complex subunit strumpellin [K18464]
103778172: WASH complex subunit FAM21A-like [K18462]
WASHC1 (103781344): WAS protein family homolog 1 [K18461]
WASHC3 (103778624): WASH complex subunit CCDC53 [K18463]
CAPZA2 (103771330): F-actin-capping protein subunit alpha-2 [K10364]
103779826: F-actin-capping protein subunit alpha-1 [K10364]
CAPZB (103776104): F-actin-capping protein subunit beta [K10365]
103772920: vacuolar protein sorting-associated protein 29-like [K18467]
103778683: vacuolar protein sorting-associated protein 29 [K18467]
VPS26A (103779362): vacuolar protein sorting-associated protein 26A [K18466]
VPS26B (103781333): vacuolar protein sorting-associated protein 26B [K18466]
VPS35 (103776303): vacuolar protein sorting-associated protein 35 [K18468]
103768418: LOW QUALITY PROTEIN: sorting nexin-12-like [K17918]
103770709: sorting nexin-3 [K17918]
USP8 (103777135): ubiquitin carboxyl-terminal hydrolase 8 [K11839; EC 3.4.19.12]
STAMBP (103768757): STAM-binding protein [K11866; EC 3.4.19.12]
RAB7A (103772935): ras-related protein Rab-7a [K07897; EC 3.6.5.2]
STAM2 (103771959): signal transducing adapter molecule 2 [K04705]
STAM (103772317): signal transducing adapter molecule 1 [K04705]
TSG101 (103773913): tumor susceptibility gene 101 protein [K12183]
VPS37B (103770675): vacuolar protein sorting-associated protein 37B [K12185]
VPS37A (103777103): vacuolar protein sorting-associated protein 37A [K12185]
SNF8 (103768900): vacuolar-sorting protein SNF8 [K12188]
VPS36 (103770155): vacuolar protein-sorting-associated protein 36 [K12190]
VPS25 (103780289): vacuolar protein-sorting-associated protein 25 [K12189]
CHMP6 (103774036): charged multivesicular body protein 6 [K12195]
CHMP4B (103778333): charged multivesicular body protein 4b [K12194]
CHMP4C (103780856): charged multivesicular body protein 4c [K24782]
CHMP3 (103768079): charged multivesicular body protein 3 [K12193]
CHMP2B (103773571): charged multivesicular body protein 2b [K12192]
CHMP7 (103779365): charged multivesicular body protein 7 [K15053]
VPS4B (103776288): vacuolar protein sorting-associated protein 4B [K12196]
VTA1 (103775013): vacuolar protein sorting-associated protein VTA1 homolog [K12199]
CHMP1B (103769284): charged multivesicular body protein 1b [K12197]
CHMP1A (103769502): charged multivesicular body protein 1a [K12197]
CHMP5 (103777461): charged multivesicular body protein 5 [K12198]
IST1 (103778682): IST1 homolog [K19476]
PDCD6IP (103779961): programmed cell death 6-interacting protein [K12200]
SPG21 (103776980): maspardin isoform X1 [K19367]
IGF2R (103769305): cation-independent mannose-6-phosphate receptor [K06564]
SNX1 (103775170): sorting nexin-1 [K17917]
SNX2 (103781115): sorting nexin-2 [K17917]
SNX6 (103770562): sorting nexin-6 [K17920]
SNX5 (103782037): sorting nexin-5 [K17920]
103775284: neuronal proto-oncogene tyrosine-protein kinase Src [K05704; EC 2.7.10.2]
103769106: LOW QUALITY PROTEIN: GTPase HRas-like [K02833]
103776418: GTPase HRas [K02833]
103778779: interleukin-15 receptor subunit alpha-like [K05068]
IL2RB (103771298): interleukin-2 receptor subunit beta [K05069]
103770051: cytokine receptor common subunit gamma-like [K05070]
103773600: rho-related GTP-binding protein RhoC-like [K04513]
RHOA (103776231): transforming protein RhoA [K04513]
103776772: folate receptor alpha-like [K13649]
CAV1 (103770973): caveolin-1 [K06278]
CAV2 (103781158): caveolin-2 [K12958]
CAV3 (103769035): caveolin-3 [K12959]
EHD3 (103772040): EH domain-containing protein 3 [K12476]
103777215: EH domain-containing protein 4 [K12477]
103776580: early endosome antigen 1-like [K12478]
RAB5A (103782211): ras-related protein Rab-5A isoform X1 [K07887]
RAB5C (103771545): ras-related protein Rab-5C isoform X1 [K07889]
RABEP1 (103777021): rab GTPase-binding effector protein 1 [K12480]
RBSN (103775649): rabenosyn-5 [K12481]
RAB4A (103772693): ras-related protein Rab-4A [K07879]
RUFY1 (103780163): RUN and FYVE domain-containing protein 1 isoform X1 [K12482]
RUFY2 (103780921): RUN and FYVE domain-containing protein 2 [K12482]
SNX4 (103767999): sorting nexin-4 [K17919]
RAB22A (103781595): ras-related protein Rab-22A [K07891]
103774915: ras-related protein Rab-8A [K07901]
RAB35 (103780634): ras-related protein Rab-35 [K07876]
RAB25 (103775738): ras-related protein Rab-25 [K07904]
103776775: ras-related protein Rab-11A-like [K07904]
103782335: LOW QUALITY PROTEIN: ras-related protein Rab-11B-like [K07905]
RAB11FIP2 (103775153): rab11 family-interacting protein 2 [K12484]
ZFYVE27 (103777400): protrudin [K19368]
KIF5B (103768099): kinesin-1 heavy chain [K10396; EC 5.6.1.3]
103769427: kinesin heavy chain isoform 5C [K10396; EC 5.6.1.3]
RAB11FIP4 (103771313): rab11 family-interacting protein 4 [K12485]
RAB11FIP3 (103772245): rab11 family-interacting protein 3 [K12485]
PARD3 (103781691): partitioning defective 3 homolog [K04237]
103771461: partitioning defective 6 homolog gamma-like [K06093]
103772918: LOW QUALITY PROTEIN: partitioning defective 6 homolog beta-like [K06093]
PARD6B (103775509): partitioning defective 6 homolog beta [K06093]
PRKCZ (103776392): protein kinase C zeta type isoform X1 [K18952; EC 2.7.11.13]
PRKCI (103780488): protein kinase C iota type [K06069; EC 2.7.11.13]
CDC42 (103778941): cell division control protein 42 homolog [K04393]
SMAP2 (103771093): stromal membrane-associated protein 2 isoform X1 [K12486]
SMAP1 (103777121): stromal membrane-associated protein 1 [K12486]
GIT2 (103775451): ARF GTPase-activating protein GIT2 [K12487]
ASAP2 (103774341): arf-GAP with SH3 domain, ANK repeat and PH domain-containing protein 2 [K12488]
103781274: LOW QUALITY PROTEIN: arf-GAP with SH3 domain, ANK repeat and PH domain-containing protein 1-like [K12488]
ACAP2 (103770666): arf-GAP with coiled-coil, ANK repeat and PH domain-containing protein 2 [K12489]
ACAP3 (103782107): arf-GAP with coiled-coil, ANK repeat and PH domain-containing protein 3 [K12489]
103779940: LOW QUALITY PROTEIN: arf-GAP with Rho-GAP domain, ANK repeat and PH domain-containing protein 3-like [K12490]
ARFGAP1 (103774216): ADP-ribosylation factor GTPase-activating protein 1 [K12492]
ARFGAP3 (103777506): ADP-ribosylation factor GTPase-activating protein 3 [K12493]
ARFGAP2 (103779484): ADP-ribosylation factor GTPase-activating protein 2 [K12493]
103778000: PH and SEC7 domain-containing protein 2-like [K12494]
IQSEC3 (103780687): IQ motif and SEC7 domain-containing protein 3 [K12495]
103782001: IQ motif and SEC7 domain-containing protein 1-like [K12495]
103777382: cytohesin-3-like [K18441]
CYTH4 (103778947): cytohesin-4 [K18441]
ARFGEF1 (103768662): brefeldin A-inhibited guanine nucleotide-exchange protein 1 [K18442]
ARFGEF2 (103771448): brefeldin A-inhibited guanine nucleotide-exchange protein 2 [K18442]
GBF1 (103778083): golgi-specific brefeldin A-resistance guanine nucleotide exchange factor 1 [K18443]
103781791: ADP-ribosylation factor 1 [K07937]
ARF4 (103781125): ADP-ribosylation factor 4 [K07939]
